EMBL GEMs Sulfuricella denitrificans skB26: Folate Metabolism
Organism: Sulfuricella denitrificans skB26
13 reactions and 9 genes.
The model file names no subsystems; reactions are grouped by the subsystem or pathway that their identifiers have in BiGG, VMH, KEGG or MetaCyc, so a group may be only a fragment of its pathway.

- 2-Amino-4-hydroxy-6-(erythro-1,2,3-trihydroxypropyl)dihydropteridine triphosphate + 3 H2O => Dihydroneopterin + 2 H+ + 3 Phosphate in the cytosol. Alkaline phosphatase  Dihydroneopterin (EC 3.1.3.1), encoded by WP_009207435.1.
- Glycolaldehyde + H2O + NAD+ => Glycolate + 2 H+ + NADH in the cytosol. Glycolaldehyde dehydrogenase (EC 1.2.1.21), no gene assigned.
- ATP + 2 Amino 4 hydroxy 6 hydroxymethyl 7 8 dihydropteridine => AMP + H+ + 2 Amino 4 hydroxy 6 hydroxymethyl 7 8 dihydropteridine diphosphate in the cytosol. 2-amino-4-hydroxy-6-hydroxymethyldihydropteridine diphosphokinase, encoded by WP_009205224.1.
- 4-Aminobenzoate + 2 Amino 4 hydroxy 6 hydroxymethyl 7 8 dihydropteridine diphosphate => Dihydropteroate + Diphosphate in the cytosol. Dihydropteroate synthase (EC 2.5.1.15), no gene assigned.
- 7,8-Dihydrofolate + NADP+ <=> NADPH + Folate in the cytosol. Dihydrofolate reductase, encoded by WP_009204869.1.
- NADPH + Folate => 7,8-Dihydrofolate + NADP+ in the cytosol. Folate reductase (EC 1.5.1.3), encoded by WP_009204869.1.
- 5-Formyltetrahydrofolate + H+ => H2O + 5,10-Methenyltetrahydrofolate in the cytosol. Aminomethyltransferase (EC 2.1.2.10), encoded by WP_009207383.1.
- H2O + 5,10-Methenyltetrahydrofolate <=> 10-Formyltetrahydrofolate + H+ in the cytosol. Methenyltetrahydrofolate cyclohydrolase (EC 3.5.4.9), encoded by WP_009205515.1.
- 10-Formyltetrahydrofolate + H2O => Formate + H+ + 5,6,7,8-Tetrahydrofolate in the cytosol. Formyltetrahydrofolate deformylase (EC 3.5.1.10), encoded by WP_009205100.1.
- Glycine + NAD+ + 5,6,7,8-Tetrahydrofolate => CO2 + 5,10-Methylenetetrahydrofolate + NADH + Ammonium in the cytosol. Glycine Cleavage System (EC 2.1.2.10), encoded by WP_021035773.1.
- 5,10-Methylenetetrahydrofolate + NADP+ <=> 5,10-Methenyltetrahydrofolate + NADPH in the cytosol. Methylenetetrahydrofolate dehydrogenase (NADP) (EC 1.5.1.5), encoded by WP_009205515.1.
- H2O + 5,10-Methenyltetrahydrofolate => 5-Formyltetrahydrofolate + H+ in the cytosol. Tetrahydrofolate aminomethyltransferase (EC 2.1.2.10), encoded by WP_009206375.1.
- 2 H+ + 5,10-Methylenetetrahydrofolate + NADPH => 5-Methyltetrahydrofolate + NADP+ in the cytosol. 5 10 methylenetetrahydrofolatereductase  NADPH (EC 1.5.1.20), encoded by WP_009206783.1.

Genes: WP_009207435.1, WP_009204869.1, WP_009207383.1, WP_009205100.1, WP_021035773.1, WP_009205224.1, WP_009205515.1, WP_009206783.1, WP_009206375.1